Coenzyme A biosynthesis in Weissella thailandensis

Class: Cofactor biosynthesis. Proteins placed by automatic annotation (unreviewed entries).

Sub-pathway: CoA from (R)-pantothenate
Step 1 of 5: pantothenate kinase (EC 2.7.1.33). Genes: coaA (FOL01_0699, A0A1L6RAN8)
  (R)-pantothenate + ATP = (R)-4'-phosphopantothenate + ADP + H(+) [RHEA:16373]
Step 3 of 5: phosphopantothenoylcysteine decarboxylase (EC 4.1.1.36); phosphopantothenate--cysteine ligase (CTP) (EC 6.3.2.5). Genes: coaBC (FOL01_1286, A0A1L6RC90)
  N-[(R)-4-phosphopantothenoyl]-L-cysteine + H(+) = (R)-4'-phosphopantetheine + CO2 [RHEA:16793]
  (R)-4'-phosphopantothenate + L-cysteine + CTP = N-[(R)-4-phosphopantothenoyl]-L-cysteine + CMP + diphosphate + H(+) [RHEA:19397]
Step 4 of 5: pantetheine-phosphate adenylyltransferase (EC 2.7.7.3). Genes: coaD (FOL01_1171, A0A1L6RC27)
  (R)-4'-phosphopantetheine + ATP + H(+) = 3'-dephospho-CoA + diphosphate [RHEA:19801]
Step 5 of 5: dephospho-CoA kinase (EC 2.7.1.24). Genes: coaE (FOL01_0990, A0A1L6RBB3)
  3'-dephospho-CoA + ATP = ADP + CoA + H(+) [RHEA:18245]
